ABC transporters - Neisseria bacilliformis
KEGG pathway nbc02010
Organism: Neisseria bacilliformis (Prokaryotes > Bacteria > Betaproteobacteria > Neisseria)
Genes are placed on KEGG's reference pathway by orthology. The organism may not use every step.
Class: Environmental Information Processing > Membrane transport

The ATP-binding cassette (ABC) transporters form one of the largest known protein families, and are widespread in bacteria, archaea, and eukaryotes. They couple ATP hydrolysis to active transport of a wide variety of substrates such as ions, sugars, lipids, sterols, peptides, proteins, and drugs. The structure of a prokaryotic ABC transporter usually consists of three components; typically two integral membrane proteins each having six transmembrane segments, two peripheral proteins that bind and hydrolyze ATP, and a periplasmic (or lipoprotein) substrate-binding protein. Many of the genes for the three components form operons as in fact observed in many bacterial and archaeal genomes. On the other hand, in a typical eukaryotic ABC transporter, the membrane spanning protein and the ATP-binding protein are fused, forming a multi-domain protein with the membrane-spanning domain (MSD) and the nucleotide-binding domain (NBD).

Interactions and regulation (reference wiring, genes placed by orthology):
- Sulfate/Thiosulfate is linked to the complex of H3L91_09010 [cysA] + cysW + cysT + H3L91_07595 [cysP] (relation type not given).
- Capsular polysaccharide is linked to the complex of H3L91_11640 [kpsM] + H3L91_11645 [kpsT] + H3L91_11635 [kpsE] (relation type not given).
- Molybdate is linked to the complex of H3L91_06840 [modC] + modB + modA (relation type not given).
- Lipoprotein is linked to the complex of lolD + H3L91_05685 [lolC_E_F] (relation type not given).
- Putrescine is linked to the complex of H3L91_07660 [potI] + potA + H3L91_04285 [potF]/H3L91_10280 [potF] + H3L91_07655 [potH] (relation type not given).
- Lipopolysaccharide is linked to the complex of lptB + lptG (relation type not given).
- D-Methionine is linked to the complex of H3L91_02865 [metN] + H3L91_02870 [metI] + H3L91_08680 [metQ] (relation type not given).
- Oligopeptide is linked to the complex of H3L91_07060 [oppF] + oppC + oppB + H3L91_07080 [oppA] (relation type not given).
- Phospholipid is linked to the complex of H3L91_10820 [mlaF] + mlaE + H3L91_07635 [mlaC]/H3L91_10845 [mlaC] + mlaD + H3L91_10850 [mlaB] (relation type not given).
- Fe(III)hydroxamate is linked to the complex of H3L91_11065 [fhuD] + fhuB + H3L91_11060 [fhuC] (relation type not given).

Genes:
- H3L91_07595: sulfate ABC transporter substrate-binding protein [K02048]
- cysT (H3L91_09020): sulfate ABC transporter permease subunit CysT [K02046]
- cysW (H3L91_09015): sulfate ABC transporter permease subunit CysW [K02047]
- H3L91_09010: sulfate ABC transporter ATP-binding protein [K02045; EC 7.3.2.3]
- modA (H3L91_06855): molybdate ABC transporter substrate-binding protein [K02020]
- modB (H3L91_06845): molybdate ABC transporter permease subunit [K02018]
- H3L91_06840: ATP-binding cassette domain-containing protein [K02017; EC 7.3.2.5]
- H3L91_04285: polyamine ABC transporter substrate-binding protein [K11073]
- H3L91_10280: ABC transporter substrate-binding protein [K11073]
- H3L91_07660: ABC transporter permease subunit [K11074]
- H3L91_07655: ABC transporter permease subunit [K11075]
- potA (H3L91_07650): polyamine ABC transporter ATP-binding protein [K11076; EC 7.6.2.16]
- H3L91_07635: ABC transporter substrate-binding protein [K07323]
- H3L91_10845: ABC transporter substrate-binding protein [K07323]
- mlaD (H3L91_10840): outer membrane lipid asymmetry maintenance protein MlaD [K02067]
- mlaE (H3L91_10835): lipid asymmetry maintenance ABC transporter permease subunit MlaE [K02066]
- H3L91_10850: STAS domain-containing protein [K07122]
- H3L91_10820: ABC transporter ATP-binding protein [K02065]
- H3L91_08680: hypothetical protein [K02073]
- H3L91_02870: ABC transporter permease [K02072]
- H3L91_02865: methionine ABC transporter ATP-binding protein [K02071]
- H3L91_07080: peptide ABC transporter substrate-binding protein [K15580]
- oppB (H3L91_07070): oligopeptide ABC transporter permease OppB [K15581]
- oppC (H3L91_07065): oligopeptide ABC transporter permease OppC [K15582]
- H3L91_07060: ABC transporter ATP-binding protein [K10823]
- H3L91_01335: ABC transporter substrate-binding protein [K13893]
- H3L91_05665: ABC transporter permease subunit [K13894]
- H3L91_06030: ABC transporter permease [K13895]
- H3L91_07485: ABC transporter ATP-binding protein [K13896]
- H3L91_11065: iron-siderophore ABC transporter substrate-binding protein [K23227]
- fhuB (H3L91_11070): Fe(3+)-hydroxamate ABC transporter permease FhuB [K23228]
- H3L91_11060: ATP-binding cassette domain-containing protein [K10829; EC 7.2.2.16]
- H3L91_11635: capsule biosynthesis protein [K10107]
- H3L91_11640: ABC transporter permease [K09688]
- H3L91_11645: ABC transporter ATP-binding protein [K09689; EC 7.6.2.12]
- H3L91_05685: lipoprotein-releasing ABC transporter permease subunit [K09808]
- lolD (H3L91_05680): lipoprotein-releasing ABC transporter ATP-binding protein LolD [K09810; EC 7.6.2.-]
- lptG (H3L91_12090): LPS export ABC transporter permease LptG [K11720]
- lptB (H3L91_11480): LPS export ABC transporter ATP-binding protein [K06861; EC 7.5.2.5]
- H3L91_00475: FtsX-like permease family protein [K09811]
- H3L91_00480: ATP-binding cassette domain-containing protein [K09812]
- msbA (H3L91_04725): lipid A export permease/ATP-binding protein MsbA [K11085; EC 7.5.2.6]
- H3L91_02255: ABC transporter ATP-binding protein [K18893]
- macB (H3L91_05140): MacB family efflux pump subunit [K05685; EC 7.6.2.-]
- H3L91_01035: ABC transporter ATP-binding protein/permease [K02471]
- H3L91_08055: ABC transporter ATP-binding protein/permease [K02471]
- H3L91_09975: ABC transporter ATP-binding protein/permease [K02471]
